Glyoxylate cycle in Planococcus donghaensis

Class: Carbohydrate metabolism. Proteins placed by automatic annotation (unreviewed entries).

Sub-pathway: (S)-malate from isocitrate
Step 2 of 2: malate synthase (EC 2.3.3.9). Genes: BCM40_04315 (A0A1C7ELW5)
  glyoxylate + acetyl-CoA + H2O = (S)-malate + CoA + H(+) [RHEA:18181]
